Organism: Enterocloster clostridioformis. Proteins placed by automatic annotation (unreviewed entries).

Member: fructose-bisphosphatase (EC 3.1.3.11). Genes: fbp_1 (NCTC11224_01219, A0A174UAX4), fbp_2 (NCTC11224_05400, A0A2X2WR92)
  beta-D-fructose 1,6-bisphosphate + H2O = beta-D-fructose 6-phosphate + phosphate [RHEA:11064]
Member: glucose-6-phosphate isomerase (EC 5.3.1.9). Genes: pgi (NCTC11224_00671, A0A174DWE8)
  alpha-D-glucose 6-phosphate = beta-D-fructose 6-phosphate [RHEA:11816]
Member: triose-phosphate isomerase (EC 5.3.1.1). Genes: tpi (Q64G23), tpiA_3 (NCTC11224_02879, A0A174I2J5), tpiA_4 (NCTC11224_02880, A0A174I2M4), tpiA_1 (NCTC11224_02223, A0A2X2TYJ2), tpiA_2 (NCTC11224_02828, A0A2X2UAP0)
  D-glyceraldehyde 3-phosphate = dihydroxyacetone phosphate [RHEA:18585]
Member: phosphoenolpyruvate carboxykinase (ATP) (EC 4.1.1.49). Genes: PckA (NCTC11224_05262, A0A174GR19)
  oxaloacetate + ATP = phosphoenolpyruvate + ADP + CO2 [RHEA:18617]
Member: L-serine ammonia-lyase (EC 4.3.1.17). Genes: sdhB_2 (NCTC11224_05252, A0A174GSM3), sdhB_1 (NCTC11224_01885, A0A174LJY4)
  L-serine = pyruvate + NH4(+) [RHEA:19169]

Pathway: gluconeogenesis (carbohydrate biosynthesis) in Enterocloster clostridioformis.
